Pathway: Various types of N-glycan biosynthesis - Pseudonaja textilis (eastern brown snake)
KEGG pathway ptex00513
Organism: Pseudonaja textilis (eastern brown snake) (Eukaryotes > Animals > Reptiles > Squamata)
The steps and any description are KEGG's general ones. This genome's genes are matched to them by orthology.
Class: Metabolism > Glycan biosynthesis and metabolism

[Reactions]
  (Glc)3 (GlcNAc)2 (Man)9 (PP-Dol)1 + Protein asparagine => Dolichyl diphosphate + (Glc)3 (GlcNAc)2 (Man)9 (Asn)1. Protein asparagine + G00008 <=> Dolichyl diphosphate + G00009 (R05976, EC 2.4.99.18). Catalysed by dolichyl-diphosphooligosaccharide---protein glycosyltransferase subunit 4: OST4 (113441462); dolichyl-diphosphooligosaccharide---protein glycosyltransferase: STT3B (113447526), STT3A (113451809); dolichyl-diphosphooligosaccharide---protein glycosyltransferase subunit 1 (ribophorin I): RPN1 (113451977); dolichyl-diphosphooligosaccharide---protein glycosyltransferase subunit 2 (ribophorin II): RPN2 (113434414); dolichyl-diphosphooligosaccharide---protein glycosyltransferase subunit DAD1/OST2: DAD1 (113449829); dolichyl-diphosphooligosaccharide---protein glycosyltransferase subunit DDOST/WBP1: DDOST (113446207); dolichyl-diphosphooligosaccharide---protein glycosyltransferase subunit MAGT1/TUSC3: TUSC3 (113434669), MAGT1 (113437898); oligosaccharyltransferase complex subunit OSTC: OSTC (113434794); transmembrane protein 258: TMEM258 (113449117); dolichyl-diphosphooligosaccharide--protein glycosyltransferase subunit KCP2: 113453245.
  (GlcNAc)2 (Man)9 (Asn)1 => (GlcNAc)2 (Man)8 (Asn)1. H2O + G00011 <=> D-Mannose + G10694 (R06722, EC 3.2.1.209). Catalysed by endoplasmic reticulum Man9GlcNAc2 1,2-alpha-mannosidase: MAN1B1 (113443861).
  (GlcNAc)2 (Man)8 (Asn)1 => (GlcNAc)2 (Man)5 (Asn)1. G10694 + 3 H2O <=> G00012 + 3 D-Mannose (R12479, EC 3.2.1.113). Catalysed by mannosyl-oligosaccharide alpha-1,2-mannosidase: MAN1C1 (113437536), MAN1A1 (113439555), MAN1A2 (113444558).
  (GlcNAc)2 (Man)5 (Asn)1 => (GlcNAc)3 (Man)5 (Asn)1. UDP-N-acetyl-D-glucosamine + G00012 <=> UDP + G00013 (R05983, EC 2.4.1.101). Catalysed by alpha-1,3-mannosyl-glycoprotein beta-1,2-N-acetylglucosaminyltransferase: MGAT1 (113449617).
  (GlcNAc)3 (Man)5 (Asn)1 => (GlcNAc)3 (Man)3 (Asn)1. G00013 + 2 H2O <=> G00014 + 2 alpha-D-Mannose (R05984, EC 3.2.1.114). Catalysed by alpha-mannosidase II: MAN2A2 (113441970), MAN2A1 (113448933).
  (GlcNAc)3 (Man)3 (Asn)1 => (GlcNAc)4 (Man)3 (Asn)1. UDP-N-acetyl-D-glucosamine + G00014 <=> UDP + G00015 (R05985, EC 2.4.1.143). Catalysed by alpha-1,6-mannosyl-glycoprotein beta-1,2-N-acetylglucosaminyltransferase: MGAT2 (113435156).
  (GlcNAc)4 (Man)3 (Asn)1 => Core fucose. GDP-L-fucose + G00015 <=> GDP + Core fucose (R05988, EC 2.4.1.68). Catalysed by glycoprotein 6-alpha-L-fucosyltransferase: FUT8 (113441383).
  Core fucose => (Gal)2 (GlcNAc)4 (LFuc)1 (Man)3 (Asn)1. 2 UDP-D-galactose + Core fucose <=> 2 UDP + G00017 (R05989, EC 2.4.1.38). Catalysed by beta-1,4-galactosyltransferase 1: B4GALT1 (113444148); beta-1,4-galactosyltransferase 2: B4GALT2 (113440731); beta-1,4-galactosyltransferase 3: 113437428, 113441667, B4GALT3 (113446590).
  (GlcNAc)3 (Man)3 (Asn)1 => (GlcNAc)3 (LFuc)1 (Man)3 (Asn)1. GDP-L-fucose + G00014 <=> GDP + G10770 (R09319, EC 2.4.1.68). Catalysed by glycoprotein 6-alpha-L-fucosyltransferase: FUT8.
  (Gal)1 (GlcNAc)3 (LFuc)1 (Man)3 (Asn)1 => (Gal)1 (GlcNAc)2 (LFuc)1 (Man)3 (Asn)1. G13057 + H2O <=> N-Acetyl-D-glucosamine + G13058 (R09323, EC 3.2.1.52). Catalysed by hexosaminidase: HEXD (113437197), 113438622.
  UDP-N-acetyl-D-glucosamine + N-Acetyl-D-glucosaminyldiphosphodolichol <=> UDP + N,N'-Chitobiosyldiphosphodolichol (R05970, EC 2.4.1.141). Catalysed by beta-1,4-N-acetylglucosaminyltransferase: ALG13 (113437994); beta-1,4-N-acetylglucosaminyltransferase: ALG14 (113436124).
  GDP-D-mannose + N,N'-Chitobiosyldiphosphodolichol <=> GDP + G00003 (R05972, EC 2.4.1.142). Catalysed by beta-1,4-mannosyltransferase: ALG1 (113438648).
  GDP-D-mannose + G00003 <=> GDP + G00004 (R05973, EC 2.4.1.132). Catalysed by alpha-1,3/alpha-1,6-mannosyltransferase: ALG2 (113437393).
  UDP-N-acetyl-D-glucosamine + G00015 <=> UDP + G00020 (R05987, EC 2.4.1.145). Catalysed by alpha-1,3-mannosylglycoprotein beta-1,4-N-acetylglucosaminyltransferase A/B: MGAT4B (113433797), MGAT4D (113434613), MGAT4A (113440876).
  G00005 + GDP-D-mannose <=> G10526 + GDP (R06127, EC 2.4.1.131). Catalysed by alpha-1,2-mannosyltransferase: ALG11 (113442725).
  G10526 + GDP-D-mannose <=> G00006 + GDP (R06128, EC 2.4.1.131). Catalysed by alpha-1,2-mannosyltransferase: ALG11.
  GDP-D-mannose + G00004 <=> GDP + G00005 (R06238, EC 2.4.1.257). Catalysed by alpha-1,3/alpha-1,6-mannosyltransferase: ALG2.
  Dolichyl phosphate D-mannose + G00006 <=> Dolichyl phosphate + G10595 (R06258, EC 2.4.1.258). Catalysed by alpha-1,3-mannosyltransferase: ALG3 (113451367).
  Dolichyl phosphate D-mannose + G10596 <=> Dolichyl phosphate + G10597 (R06260, EC 2.4.1.260). Catalysed by alpha-1,6-mannosyltransferase: ALG12 (113445074).

[Interactions and regulation (reference wiring, genes placed by orthology)]
  Key: -> activation, -| inhibition, => induced expression, =| repressed expression, --- binding, -+- dissociation, ..> indirect effect, -/- lost interaction, ... state change.
  MAN1B1 is linked to MAN1C1/MAN1A1/MAN1A2 (relation type not given)
  MAN1C1/MAN1A1/MAN1A2 is linked to MGAT1 (relation type not given)
  MGAT1 is linked to MAN2A2/MAN2A1 (relation type not given)
  MAN2A2/MAN2A1 is linked to MGAT2 (relation type not given)

[Other genes on the map]
  ST3GAL3 (113440699): N-acetyllactosaminide alpha-2,3-sialyltransferase (sialyltransferase 6) [K00781; EC 2.4.3.6]
  B4GALNT3 (113437988): beta-1,4-N-acetylgalactosaminyltransferase 3 [K09656; EC 2.4.1.244]
  B4GALNT4 (113440212): beta-1,4-N-acetylgalactosaminyltransferase 4 [K09657; EC 2.4.1.244]
  CHST8 (113445332): carbohydrate 4-sulfotransferase 8 [K09672; EC 2.8.2.-]
  CHST9 (113435384): carbohydrate 4-sulfotransferase 9 [K09673; EC 2.8.2.-]
  HEXA (113442261): beta-hexosaminidase subunit alpha [K12373; EC 3.2.1.52]
  HEXB (113444992): beta-hexosaminidase subunit beta [K12373; EC 3.2.1.52]

[Modules complete in this genome]
  N-glycosylation by oligosaccharyltransferase (M00072)
